Protein export - Borreliella yangtzensis
KEGG pathway byn03060
Organism: Borreliella yangtzensis (Prokaryotes > Bacteria > Spirochaetota > Borreliella)
Derived from the reference map by orthology, which does not show that the pathway is active here.
Class: Genetic Information Processing > Folding, sorting and degradation

Genes:
* secY (QIA34_03050): preprotein translocase subunit SecY [K03076]
* secE (QIA34_02500): preprotein translocase subunit SecE [K03073]
* secG (QIA34_00830): preprotein translocase subunit SecG [K03075]
* secD (QIA34_03845): protein translocase subunit SecD [K03072]
* secF (QIA34_03850): protein translocase subunit SecF [K03074]
* yajC (QIA34_03840): preprotein translocase subunit YajC [K03210]
* yidC (QIA34_02755): membrane protein insertase YidC [K03217]
* secA (QIA34_01310): preprotein translocase subunit SecA [K03070; EC 7.4.2.8]
* ffh (QIA34_04055): signal recognition particle protein [K03106; EC 3.6.5.4]
* ffs (QIA34_02870): signal recognition particle sRNA small type [K01983]
* ftsY (QIA34_00940): signal recognition particle-docking protein FtsY [K03110]
* lepB (QIA34_00715): signal peptidase I [K03100; EC 3.4.21.89]
* lepB (QIA34_00720): signal peptidase I [K03100; EC 3.4.21.89]
* lepB (QIA34_01870): signal peptidase I [K03100; EC 3.4.21.89]
* lspA (QIA34_02915): signal peptidase II [K03101; EC 3.4.23.36]
